Organism: Arabidopsis thaliana
Source: MapMan bin assignment (PLAZA 5.0)

Genes assigned to this bin (1):
- MAD1 (mitotic checkpoint family protein)

MapMan bin: Cell cycle organisation > mitosis and meiosis > sister chromatid separation > spindle assembly checkpoint machinery > checkpoint protein (MAD1)
Identifier: 13.3.4.5.3
Parent bin: Cell cycle organisation > mitosis and meiosis > sister chromatid separation > spindle assembly checkpoint machinery
